# Coenzyme metabolism > coenzyme A biosynthesis > pantothenate biosynthesis > pantoate:beta-alanine ligase

Organism: Magnolia biondii
Source: MapMan bin assignment (PLAZA 5.0)

Genes assigned to this bin (1):
- MBI07_g00286_MAGBIO

Identifier: 7.4.1.2
Parent bin: Coenzyme metabolism > coenzyme A biosynthesis > pantothenate biosynthesis
